EMBL GEMs Sphingomonas hengshuiensis WHSC 8: Vitamins and Cofactor Biosynthesis
Organism: Sphingomonas hengshuiensis WHSC 8
6 reactions and 4 genes.
The model file names no subsystems; reactions are grouped by the subsystem or pathway that their identifiers have in BiGG, VMH, KEGG or MetaCyc, so a group may be only a fragment of its pathway.

1. Acyl Carrier Protein Synthase, EC 3.6.1.-
   CoA + H2O -> 2 H+ + Pantetheine 4'-phosphate + Adenosine 3',5'-bisphosphate  (cytosol)
   Genes: WP_044330902.1

2. Oxygen Independent coproporphyrinogen-III oxidase
   2 S-Adenosyl-L-methionine + Coproporphyrinogen III + 2 NADPH + 2 Ferredoxin (oxidized form 4:2) -> 2 CO2 + 2 5'-Deoxyadenosine + 2 H+ + 2 L-Methionine + 2 NADP+ + Protoporphyrinogen IX + 2 Ferredoxin (reduced form 4:2)  (cytosol)
   Genes: WP_044335257.1

3. Hydroxymethylpyrimidine kinase (CTP)
   4-Amino-5-hydroxymethyl-2-methylpyrimidine + CTP -> 4-Amino-2-methyl-5-phosphomethylpyrimidine + CDP + H+  (cytosol)
   Genes: WP_044330125.1

4. Hydroxymethylpyrimidine kinase (UTP)
   4-Amino-5-hydroxymethyl-2-methylpyrimidine + UTP -> 4-Amino-2-methyl-5-phosphomethylpyrimidine + H+ + UDP  (cytosol)
   Genes: WP_044330125.1

5. Hydroxymethylpyrimidine kinase (GTP)
   4-Amino-5-hydroxymethyl-2-methylpyrimidine + GTP -> 4-Amino-2-methyl-5-phosphomethylpyrimidine + GDP + H+  (cytosol)
   Genes: WP_044330125.1

6. Phosphopantothenate-cysteine ligase, EC 6.3.2.5
   D-4'-Phosphopantothenate + CTP + L-Cysteine -> N-((R)-4-Phosphopantothenoyl)-L-cysteine + CDP + H+ + Phosphate  (cytosol)
   Genes: WP_044332848.1